# DNA damage response > homologous recombination repair (HR) > Smc5-Smc6 complex > NSE1-NSE3-NSE4 subcomplex > component NSE3

Organism: Chara braunii
Source: MapMan bin assignment (PLAZA 5.0)

Genes assigned to this bin (2):
- CBR_g8943
- CBR_g23028

Identifier: 14.3.6.2.3
Parent bin: DNA damage response > homologous recombination repair (HR) > Smc5-Smc6 complex > NSE1-NSE3-NSE4 subcomplex
